One subsystem of EMBL GEMs Jeotgalicoccus psychrophilus DSM 19085, a genome-scale metabolic model of Jeotgalicoccus psychrophilus DSM 19085: 90 reactions and 89 genes.
The model file names no subsystems; reactions are grouped by the subsystem or pathway that their identifiers have in BiGG, VMH, KEGG or MetaCyc, so a group may be only a fragment of its pathway.

reaction | equation | compartment | EC | gene rule | PMID
4-amino-4-deoxychorismate synthase | Chorismate + L-Glutamine => 4-amino-4-deoxychorismate + L-Glutamate | cytosol | 2.6.1.85 | WP_084135840.1 | -
4-aminobenzoate synthase | 4-amino-4-deoxychorismate => 4-Aminobenzoate + H+ + Pyruvate | cytosol | 4.1.3.38 | WP_084135840.1 | -
Dihydropteroate synthase | 4-Aminobenzoate + 6-hydroxymethyl-dihydropterin pyrophosphate => Dihydropteroate + Diphosphate | cytosol | 2.5.1.15 | WP_026860111.1 | -
Dihydrofolate synthase | ATP + Dihydropteroate + L-Glutamate => ADP + 7,8-Dihydrofolate + H+ + Phosphate | cytosol | 6.3.2.17 | WP_026859759.1 | -
Dihydrofolate reductase | 7,8-Dihydrofolate + H+ + Nicotinamide adenine dinucleotide phosphate - reduced <=> Nicotinamide adenine dinucleotide phosphate + 5,6,7,8-Tetrahydrofolate | cytosol | 1.5.1.3 | WP_026858040.1 or WP_026859429.1 | -
1-deoxy-D-xylulose 5-phosphate synthase | Glyceraldehyde 3-phosphate + H+ + Pyruvate => CO2 + 1-deoxy-D-xylulose 5-phosphate | cytosol | 2.2.1.7 | WP_026858115.1 | -
1-deoxy-D-xylulose reductoisomerase | 1-deoxy-D-xylulose 5-phosphate + H+ + Nicotinamide adenine dinucleotide phosphate - reduced => 2-C-methyl-D-erythritol 4-phosphate + Nicotinamide adenine dinucleotide phosphate | cytosol | 1.1.1.267 | WP_026858395.1 | -
2-C-methyl-D-erythritol 4-phosphate cytidylyltransferase | 2-C-methyl-D-erythritol 4-phosphate + CTP + H+ => 4-(cytidine 5'-diphospho)-2-C-methyl-D-erythritol + Diphosphate | cytosol | 2.7.7.60 | WP_026860125.1 | -
4-(cytidine 5'-diphospho)-2-C-methyl-D-erythritol kinase | 4-(cytidine 5'-diphospho)-2-C-methyl-D-erythritol + ATP => 2-phospho-4-(cytidine 5'-diphospho)-2-C-methyl-D-erythritol + ADP + H+ | cytosol | 2.7.1.148 | WP_026860095.1 | -
2-C-methyl-D-erythritol 2,4-cyclodiphosphate synthase | 2-phospho-4-(cytidine 5'-diphospho)-2-C-methyl-D-erythritol => 2-C-methyl-D-erythritol 2,4-cyclodiphosphate + CMP | cytosol | 4.6.1.12 | WP_035786008.1 | -
2C-methyl-D-erythritol 2,4 cyclodiphosphate dehydratase | 2-C-methyl-D-erythritol 2,4-cyclodiphosphate + Nicotinamide adenine dinucleotide - reduced => 1-hydroxy-2-methyl-2-(E)-butenyl 4-diphosphate + H2O + Nicotinamide adenine dinucleotide | cytosol | - | WP_026858159.1 | -
1-hydroxy-2-methyl-2-(E)-butenyl 4-diphosphate reductase (dmpp) | H+ + 1-hydroxy-2-methyl-2-(E)-butenyl 4-diphosphate + Nicotinamide adenine dinucleotide - reduced => Dimethylallyl diphosphate + H2O + Nicotinamide adenine dinucleotide | cytosol | 1.17.1.2 | WP_026858079.1 or WP_026858166.1 | -
Dimethylallyltranstransferase | Dimethylallyl diphosphate + Isopentenyl diphosphate => Geranyl diphosphate + Diphosphate | cytosol | 2.5.1.1 | WP_026858116.1 | -
Geranyltranstransferase | Geranyl diphosphate + Isopentenyl diphosphate => Farnesyl diphosphate + Diphosphate | cytosol | 2.5.1.10 | WP_026858116.1 | -
Heme O synthase | Farnesyl diphosphate + H2O + Protoheme => Heme O + Diphosphate | cytosol | 2.5.1.- | WP_026858491.1 | -
Octaprenyl pyrophosphate synthase | Farnesyl diphosphate + 5 Isopentenyl diphosphate => All-trans-Octaprenyl diphosphate + 5 Diphosphate | cytosol | 2.5.1.90 | - | -
1,4-dihydroxy-2-naphthoate octaprenyltransferase | 1,4-Dihydroxy-2-naphthoate + All-trans-Octaprenyl diphosphate => 2-Demethylmenaquinone 8 + CO2 + H+ + Diphosphate | cytosol | - | WP_026859597.1 | -
S-adenosylmethione:2-demethylmenaquinone methyltransferase | 2-Demethylmenaquinone 8 + S-Adenosyl-L-methionine => S-Adenosyl-L-homocysteine + H+ + Menaquinone 8 | cytosol | - | - | -
Isopentenyl-diphosphate D-isomerase | Isopentenyl diphosphate <=> Dimethylallyl diphosphate | cytosol | 5.3.3.2 | WP_026859310.1 or WP_026859767.1 | -
1-hydroxy-2-methyl-2-(E)-butenyl 4-diphosphate reductase (ipdp) | H+ + 1-hydroxy-2-methyl-2-(E)-butenyl 4-diphosphate + Nicotinamide adenine dinucleotide - reduced => H2O + Isopentenyl diphosphate + Nicotinamide adenine dinucleotide | cytosol | 1.17.1.2 | WP_026858079.1 or WP_026858166.1 | -
Glutamyl-tRNA synthetase | ATP + L-Glutamate + TRNA (Glu) => AMP + L-Glutamyl-tRNA(Glu) + Diphosphate | cytosol | 6.1.1.24 | WP_026860127.1 | -
Glutamyl-tRNA reductase | L-Glutamyl-tRNA(Glu) + H+ + Nicotinamide adenine dinucleotide phosphate - reduced => L-Glutamate 1-semialdehyde + Nicotinamide adenine dinucleotide phosphate + TRNA (Glu) | cytosol | 1.2.1.70 | WP_026859750.1 | -
Glutamate-1-semialdehyde aminotransferase | L-Glutamate 1-semialdehyde <=> 5-Amino-4-oxopentanoate | cytosol | 5.4.3.8 | WP_026858741.1 or WP_026859755.1 | -
Porphobilinogen synthase | 2 5-Amino-4-oxopentanoate => H+ + 2 H2O + Porphobilinogen | cytosol | 4.2.1.24 | WP_026859754.1 | -
Hydroxymethylbilane synthase | H2O + 4 Porphobilinogen => Hydroxymethylbilane + 4 Ammonium | cytosol | 4.3.1.8 | WP_026859752.1 | -
Uroporphyrinogen-III synthase | Hydroxymethylbilane => H2O + Uroporphyrinogen III | cytosol | 4.2.1.75 | WP_084135819.1 | -
Uroporphyrinogen decarboxylase (uroporphyrinogen III) | 4 H+ + Uroporphyrinogen III => 4 CO2 + Coproporphyrinogen III | cytosol | 4.1.1.37 | WP_026860160.1 | -
Coproporphyrinogen oxidase (O2 required) | Coproporphyrinogen III + 2 H+ + O2 => 2 CO2 + 2 H2O + Protoporphyrinogen IX | cytosol | 1.3.3.3 | WP_026858193.1 | -
Protoporphyrinogen oxidase (aerobic) | 1.5 O2 + Protoporphyrinogen IX => 3 H2O + Protoporphyrin | cytosol | 1.3.3.4 | WP_026860158.1 | -
Ferrochelatase | Fe2+ + Protoporphyrin => 2 H+ + Protoheme | cytosol | 4.99.1.1 | WP_026860159.1 | -
5-amino-6-(5-phosphoribosylamino)uracil reductase | 5-Amino-6-(5'-phosphoribosylamino)uracil + H+ + Nicotinamide adenine dinucleotide phosphate - reduced => 5-Amino-6-(5'-phosphoribitylamino)uracil + Nicotinamide adenine dinucleotide phosphate | cytosol | 1.1.1.193 | WP_035785520.1 or (WP_026859456.1 and WP_026859458.1) | -
Pyrimidine phosphatase | 5-Amino-6-(5'-phosphoribitylamino)uracil + H2O => 4-(1-D-Ribitylamino)-5-aminouracil + Phosphate | cytosol | 3.1.3.- | WP_026859456.1 and WP_026859458.1 | -
Riboflavin synthase | 4-(1-D-Ribitylamino)-5-aminouracil + 3,4-dihydroxy-2-butanone 4-phosphate => 6,7-Dimethyl-8-(1-D-ribityl)lumazine + 2 H2O + Phosphate | cytosol | 2.5.1.78 | WP_026859456.1 or (WP_026859456.1 and WP_026859458.1) | -
Riboflavin synthase | 2 6,7-Dimethyl-8-(1-D-ribityl)lumazine => 4-(1-D-Ribitylamino)-5-aminouracil + Riboflavin | cytosol | 2.5.1.9 | WP_026859458.1 or (WP_026859456.1 and WP_026859458.1) | -
Riboflavin kinase | ATP + Riboflavin => ADP + FMN + H+ | cytosol | 2.7.1.26 | WP_026858384.1 | -
FMN adenylyltransferase | ATP + FMN + H+ => Flavin adenine dinucleotide oxidized + Diphosphate | cytosol | 2.7.7.2 | WP_026858384.1 | -
FMN reductase | FMN + H+ + Nicotinamide adenine dinucleotide - reduced => Reduced FMN + Nicotinamide adenine dinucleotide | cytosol | 1.5.1.42 | WP_026859335.1 or WP_026860090.1 | -
FMN reductase | FMN + H+ + Nicotinamide adenine dinucleotide phosphate - reduced => Reduced FMN + Nicotinamide adenine dinucleotide phosphate | cytosol | 1.5.1.39 | WP_026860090.1 | -
Cyclic pyranopterin monophosphate synthase | GTP + H2O => Cyclic pyranopterin monophosphate + Diphosphate | cytosol | 4.1.99.18 | (WP_026858766.1 and WP_026858772.1) or (WP_026858772.1 and WP_026859828.1) | -
Molybdopterin synthase | Cyclic pyranopterin monophosphate + Cu2+ + 2 MoaD Protein with thiocarboxylate => 5 H+ + 2 MoaD Protein with carboxylate + Molybdopterin | cytosol | - | - | -
Molybdopterin synthase sulfurylase | ATP + H+ + MoaD Protein with carboxylate => MoaD Protein with bound AMP + Diphosphate | cytosol | - | WP_026858774.1 | -
MoaD sulfuration (nadh, assumed) | IscS with bound sulfur + MoaD Protein with bound AMP + Nicotinamide adenine dinucleotide - reduced => AMP + IscS sulfur acceptor protein + MoaD Protein with thiocarboxylate + Nicotinamide adenine dinucleotide | cytosol | - | - | -
ISC Cysteine desulfuration | L-Cysteine + IscS sulfur acceptor protein => L-Alanine + IscS with bound sulfur | cytosol | - | WP_026858220.1 or WP_026859681.1 | -
Alanine transaminase | L-Alanine + Pyridoxal 5'-phosphate => Pyridoxamine 5'-phosphate + Pyruvate | cytosol | - | - | -
Hypothetical enyme | H2O + Pyridoxamine 5'-phosphate => Phosphate + Pyridoxamine | cytosol | 3.1.3.74 | WP_084135849.1 | -
Pyridoxamine 5'-phosphate oxidase | H2O + O2 + Pyridoxamine 5'-phosphate => Hydrogen peroxide + Ammonium + Pyridoxal 5'-phosphate | cytosol | 1.4.3.5 | WP_051238990.1 | -
Pyridoxal 5-phosphate phosphatase | H2O + Pyridoxal 5'-phosphate => Phosphate + Pyridoxal | cytosol | 3.1.3.74 | WP_026859054.1 or WP_026859284.1 or WP_026860003.1 or WP_084135849.1 | -
Pyridoxal kinase | ATP + Pyridoxal => ADP + H+ + Pyridoxal 5'-phosphate | cytosol | 2.7.1.35 | - | -
Molybdopterin adenylyltransferase | ATP + H+ + Molybdopterin => Adenylated molybdopterin + Diphosphate | cytosol | 2.7.7.75 | WP_026858773.1 | -
Bis-molybdenum cofactor synthase | Molybdenum cofactor + Adenylated molybdopterin => AMP + Bis-molybdenum cofactor + Cu2+ | cytosol | - | WP_026858771.1 | -
Bis-molybdopterin guanine dinucleotide synthase (single GDP) | Bis-molybdenum cofactor + GTP + H+ => Bis-molybdopterin mono-guanine dinucleotide + Diphosphate | cytosol | - | WP_026858767.1 or WP_026858770.1 or (WP_026858767.1 and WP_026858770.1) | -
Bis-molybdopterin guanine dinucleotide synthase | Bis-molybdopterin mono-guanine dinucleotide + GTP + H+ => Bis-molybdopterin guanine dinucleotide + Diphosphate | cytosol | - | WP_026858767.1 or WP_026858770.1 or (WP_026858767.1 and WP_026858770.1) | -
Molybdenum cofactor synthase | 2 H+ + Molybdate + Adenylated molybdopterin => AMP + Cu2+ + H2O + Molybdenum cofactor | cytosol | - | WP_026858771.1 | -
3,4-Dihydroxy-2-butanone-4-phosphate synthase | D-Ribulose 5-phosphate => 3,4-dihydroxy-2-butanone 4-phosphate + Formate + H+ | cytosol | 4.1.99.12 | WP_026859457.1 | -
Glutathione oxidoreductase | Oxidized glutathione + H+ + Nicotinamide adenine dinucleotide phosphate - reduced <=> 2 Reduced glutathione + Nicotinamide adenine dinucleotide phosphate | cytosol | 1.8.1.7 | WP_026859505.1 | -
GTP cyclohydrolase I | GTP + H2O => 2-Amino-4-hydroxy-6-(erythro-1,2,3-trihydroxypropyl)dihydropteridine triphosphate + Formate + H+ | cytosol | 3.5.4.16 | WP_026858944.1 or WP_026859668.1 | -
Dihydroneopterin triphosphate pyrophosphatase | 2-Amino-4-hydroxy-6-(erythro-1,2,3-trihydroxypropyl)dihydropteridine triphosphate + H2O => Dihydroneopterin monophosphate + H+ + Diphosphate | cytosol | 3.6.1.67 | WP_026859854.1 or WP_026859888.1 or WP_035785091.1 or WP_084135720.1 | -
Dihydroneopterin monophosphate dephosphorylase | Dihydroneopterin monophosphate + H2O => Dihydroneopterin + Phosphate | cytosol | 3.6.1.- | WP_026859888.1 or WP_084135720.1 | -
Dihydroneopterin aldolase reversible | Dihydroneopterin <=> 6-hydroxymethyl dihydropterin + Glycolaldehyde | cytosol | 4.1.2.25 | WP_026860112.1 | -
6-hydroxymethyl-dihydropterin pyrophosphokinase | 6-hydroxymethyl dihydropterin + ATP => 6-hydroxymethyl-dihydropterin pyrophosphate + AMP + H+ | cytosol | 2.7.6.3 | WP_035785988.1 | -
GTP diphosphokinase | ATP + GTP => AMP + Guanosine 3'-diphosphate 5'-triphosphate + H+ | cytosol | 2.7.6.5 | WP_026858238.1 or WP_026860030.1 | -
Guanosine 3'-diphosphate 5'-triphosphate 3'-diphosphatase | Guanosine 3'-diphosphate 5'-triphosphate + H2O => GTP + Diphosphate | cytosol | 3.1.7.2 | - | -
Hydroxyethylthiazole kinase | 4-Methyl-5-(2-hydroxyethyl)-thiazole + ATP => 4-Methyl-5-(2-phosphoethyl)-thiazole + ADP + H+ | cytosol | 2.7.1.50 | WP_035785363.1 | -
Thiamine-phosphate diphosphorylase | 2-Methyl-4-amino-5-hydroxymethylpyrimidine diphosphate + 4-Methyl-5-(2-phosphoethyl)-thiazole + H+ => Diphosphate + Thiamin monophosphate | cytosol | 2.5.1.3 | WP_026859238.1 or WP_026859296.1 | -
Thiamine-phosphate kinase | ATP + Thiamin monophosphate => ADP + Thiamine diphosphate | cytosol | 2.7.4.16 | - | -
2-oxoglutarate decarboxylase | 2-Oxoglutarate + H+ + Thiamine diphosphate => CO2 + Succinate semialdehyde-thiamin diphosphate anion | cytosol | 4.1.1.71 | - | -
2-succinyl-6-hydroxy-2,4-cyclohexadiene 1-carboxylate synthase | Isochorismate + Succinate semialdehyde-thiamin diphosphate anion => 2-Succinyl-6-hydroxy-2,4-cyclohexadiene-1-carboxylate + Pyruvate + Thiamine diphosphate | cytosol | - | WP_026859599.1 | -
O-succinylbenzoate-CoA synthase | 2-Succinyl-6-hydroxy-2,4-cyclohexadiene-1-carboxylate => H2O + O-Succinylbenzoate | cytosol | 4.2.1.113 | WP_026859536.1 | -
O-succinylbenzoate-CoA ligase | ATP + Coenzyme A + O-Succinylbenzoate => AMP + Diphosphate + O-Succinylbenzoyl-CoA | cytosol | 6.2.1.26 | WP_026859602.1 | -
Naphthoate synthase | O-Succinylbenzoyl-CoA => Coenzyme A + 1,4-Dihydroxy-2-naphthoate | cytosol | 4.1.3.36 | WP_026859601.1 | -
Hydroxymethylpyrimidine kinase (ATP) | 4-Amino-5-hydroxymethyl-2-methylpyrimidine + ATP => 4-Amino-2-methyl-5-phosphomethylpyrimidine + ADP + H+ | cytosol | 2.7.1.49 | - | -
Phosphomethylpyrimidine kinase | 4-Amino-2-methyl-5-phosphomethylpyrimidine + ATP => 2-Methyl-4-amino-5-hydroxymethylpyrimidine diphosphate + ADP | cytosol | 2.7.4.7 | WP_026858941.1 or WP_026859240.1 | -
2-Methyl-4-amino-5-hydroxymethylpyrimidine diphosphatase | 2-Methyl-4-amino-5-hydroxymethylpyrimidine diphosphate + H2O => 4-Amino-2-methyl-5-phosphomethylpyrimidine + H+ + Phosphate | cytosol | - | WP_026859054.1 | -
Isochorismate synthase | Chorismate <=> Isochorismate | cytosol | 5.4.4.2 | WP_026859598.1 | -
3-methyl-2-oxobutanoate hydroxymethyltransferase | 3-Methyl-2-oxobutanoate + H2O + 5,10-Methylenetetrahydrofolate => 2-Dehydropantoate + 5,6,7,8-Tetrahydrofolate | cytosol | 2.1.2.11 | WP_026858298.1 | -
2-dehydropantoate 2-reductase | 2-Dehydropantoate + H+ + Nicotinamide adenine dinucleotide phosphate - reduced => Nicotinamide adenine dinucleotide phosphate + (R)-Pantoate | cytosol | 1.1.1.169 | WP_026858299.1 | -
Pantothenate synthase | Beta-Alanine + ATP + (R)-Pantoate => AMP + H+ + (R)-Pantothenate + Diphosphate | cytosol | 6.3.2.1 | WP_026858297.1 | -
Pantothenate kinase | ATP + (R)-Pantothenate => D-4'-Phosphopantothenate + ADP + H+ | cytosol | 2.7.1.33 | WP_026858210.1 or WP_026859275.1 | -
Phosphopantothenate-cysteine ligase | D-4'-Phosphopantothenate + CTP + L-Cysteine => N-((R)-4-Phosphopantothenoyl)-L-cysteine + CMP + H+ + Diphosphate | cytosol | 6.3.2.5 | WP_026858446.1 | -
Phosphopantothenoylcysteine decarboxylase | N-((R)-4-Phosphopantothenoyl)-L-cysteine + H+ => CO2 + Pantetheine 4'-phosphate | cytosol | 4.1.1.36 | WP_026858446.1 | -
Pantetheine-phosphate adenylyltransferase | ATP + H+ + Pantetheine 4'-phosphate => Dephospho-CoA + Diphosphate | cytosol | 2.7.7.3 | WP_026858479.1 | -
Dephospho-CoA kinase | ATP + Dephospho-CoA => ADP + Coenzyme A + H+ | cytosol | 2.7.1.24 | WP_026859711.1 or WP_026859848.1 | -
NAD diphosphatase | H2O + Nicotinamide adenine dinucleotide => AMP + 2 H+ + NMN | cytosol | 3.6.1.9 | WP_026858676.1 | -
Nicotinamide-nucleotide adenylyltransferase | ATP + H+ + NMN => Nicotinamide adenine dinucleotide + Diphosphate | cytosol | 2.7.7.18 | WP_026858203.1 or WP_026859118.1 | -
NAD kinase | ATP + Nicotinamide adenine dinucleotide => ADP + H+ + Nicotinamide adenine dinucleotide phosphate | cytosol | 2.7.1.23 | WP_026859684.1 or WP_026860031.1 | -
NAD synthase (nh3) | ATP + Deamino-NAD+ + Ammonium => AMP + H+ + Nicotinamide adenine dinucleotide + Diphosphate | cytosol | 6.3.1.5 | WP_026858669.1 | -
Nicotinamidase | H2O + Nicotinamide => Nicotinate + Ammonium | cytosol | 3.5.1.19 | WP_084135699.1 | -
Ribosylnicotinamide kinase | ATP + N Ribosylnicotinamide C11H15N2O5 => ADP + H+ + NMN | cytosol | 2.7.1.22 | WP_026859118.1 | -
Iron-sulfur cluster damage (peroxide, spontaneous) | 2 [4Fe-4S] iron-sulfur cluster + 2 H+ + Hydrogen peroxide => 2 [3Fe-4S] damaged iron-sulfur cluster + 2 Fe3+ + 2 H2O | cytosol | - | none (spontaneous) | -
Iron-sulfur cluster repair | [3Fe-4S] damaged iron-sulfur cluster + Fe2+ => [4Fe-4S] iron-sulfur cluster | cytosol | - | WP_084135723.1 | -

Genes: WP_026859054.1, WP_084135840.1, WP_035785520.1, WP_026859456.1, WP_026859458.1, WP_026858771.1, WP_026858767.1, WP_026858770.1, WP_026860095.1, WP_026858766.1, WP_026858772.1, WP_026859828.1, WP_026858193.1, WP_026859457.1, WP_026858040.1, WP_026859429.1, WP_026859759.1, WP_026859597.1, WP_026860112.1, WP_026860111.1, WP_026858116.1, WP_026858079.1, WP_026858166.1, WP_026859888.1, WP_084135720.1, WP_026859854.1, WP_035785091.1, WP_026859711.1, WP_026859848.1, WP_026858299.1, WP_026858395.1, WP_026858115.1, WP_026860159.1, WP_084135723.1, WP_026858384.1, WP_026859335.1, WP_026860090.1, WP_026858741.1, WP_026859755.1, WP_026859750.1, WP_026860127.1, WP_026859505.1, WP_026858944.1, WP_026859668.1, WP_026858238.1, WP_026860030.1, WP_026858491.1, WP_035785363.1, WP_026859752.1, WP_035785988.1, WP_084135849.1, WP_026859598.1, WP_026858220.1, WP_026859681.1, WP_026859310.1, WP_026859767.1, WP_026858159.1, WP_035786008.1, WP_026860125.1, WP_026858298.1, WP_026858773.1, WP_026858774.1, WP_026858676.1, WP_026859684.1, WP_026860031.1, WP_026858669.1, WP_026858203.1, WP_026859118.1, WP_084135699.1, WP_026859601.1, WP_026858297.1, WP_026858941.1, WP_026859240.1, WP_026858210.1, WP_026859275.1, WP_026859754.1, WP_026858446.1, WP_026860158.1, WP_026858479.1, WP_051238990.1, WP_026859284.1, WP_026860003.1, WP_026859599.1, WP_026859602.1, WP_026859536.1, WP_026859238.1, WP_026859296.1, WP_084135819.1, WP_026860160.1

Subsystem: Cofactor and Prosthetic Group Biosynthesis